Organism: Aphanomyces astaci. Proteins placed by automatic annotation (unreviewed entries).

Other members. Genes: B5M09_000003 (A0A3R7YAE1), B5M09_001470 (A0A425D0G4)

Pathway: L-lysine degradation via saccharopine pathway (amino-acid degradation) in Aphanomyces astaci.
